Pathway: C5-Branched dibasic acid metabolism - Tritonibacter scottomollicae
KEGG pathway tsco00660
Organism: Tritonibacter scottomollicae (Prokaryotes > Bacteria > Alphaproteobacteria > Tritonibacter)
The steps and any description are KEGG's general ones. This genome's genes are matched to them by orthology.
Class: Metabolism > Carbohydrate metabolism

Isoleucine biosynthesis, pyruvate => 2-oxobutanoate (module M00535, partly present)
1. Pyruvate => (R)-2-Methylmalate. Reaction R07399. No gene is listed for this step.
2. (R)-2-Methylmalate <=> 2-Methylmaleate. (R)-2-Methylmalate <=> 2-Methylmaleate + H2O (R03896, EC 4.2.1.35). Catalysed by 3-isopropylmalate/(R)-2-methylmalate dehydratase large subunit: leuC (R1T40_13830); 3-isopropylmalate/(R)-2-methylmalate dehydratase small subunit: leuD (R1T40_13835).
3. 2-Methylmaleate <=> D-erythro-3-Methylmalate. 2-Methylmaleate + H2O <=> D-erythro-3-Methylmalate (R03898, EC 4.2.1.35). Catalysed by 3-isopropylmalate/(R)-2-methylmalate dehydratase large subunit: leuC; 3-isopropylmalate/(R)-2-methylmalate dehydratase small subunit: leuD.
4. D-erythro-3-Methylmalate <=> 2-Oxobutanoate. 2-Oxobutanoate + CO2 + NADH + H+ <=> D-erythro-3-Methylmalate + NAD+ (R00994, EC 1.1.1.85). Catalysed by 3-isopropylmalate dehydrogenase: leuB (R1T40_13850).

Further reactions
- Pyruvate => (S)-2-Acetolactate. (S)-2-Acetolactate + CO2 <=> 2 Pyruvate (R00226, EC 2.2.1.6). Catalysed by acetolactate synthase I/II/III large subunit: R1T40_00650, R1T40_03895, R1T40_07290, R1T40_08390; acetolactate synthase I/III small subunit: ilvN (R1T40_03890).
- Propanoyl-CoA + Glyoxylate <=> L-erythro-3-Methylmalyl-CoA (R00934, EC 4.1.3.24). Catalysed by malyl-CoA/(S)-citramalyl-CoA lyase: R1T40_18500.
- L-erythro-3-Methylmalyl-CoA <=> 2-Methylfumaryl-CoA. L-erythro-3-Methylmalyl-CoA <=> 2-Methylfumaryl-CoA + H2O (R05076, EC 4.2.1.148). Catalysed by 2-methylfumaryl-CoA hydratase: R1T40_12720.
- Itaconate <=> Itaconyl-CoA. ATP + Itaconate + CoA <=> ADP + Orthophosphate + Itaconyl-CoA (R02404, EC 6.2.1.5). Catalysed by succinyl-CoA synthetase alpha subunit: sucD (R1T40_12765); succinyl-CoA synthetase beta subunit: sucC (R1T40_12755).
- (3S)-Citramalyl-CoA <=> Pyruvate. (3S)-Citramalyl-CoA <=> Acetyl-CoA + Pyruvate (R00237, EC 4.1.3.25). Catalysed by malyl-CoA/(S)-citramalyl-CoA lyase: R1T40_18500.
